Isopentenyl diphosphate biosynthesis via DXP pathway in Microcystis aeruginosa NIES-843

Class: Isoprenoid biosynthesis. Proteins placed by automatic annotation (unreviewed entries).

Sub-pathway: isopentenyl diphosphate from 1-deoxy-D-xylulose 5-phosphate
Step 4 of 6: 2-C-methyl-D-erythritol 2,4-cyclodiphosphate synthase (EC 4.6.1.12). Genes: ispF (MAE_31930, B0JLJ1)
  4-CDP-2-C-methyl-D-erythritol 2-phosphate = 2-C-methyl-D-erythritol 2,4-cyclic diphosphate + CMP [RHEA:23864]
